Organism: Halothiobacillus neapolitanus c2. Proteins placed by automatic annotation (unreviewed entries).

Sub-pathway: N(2)-acetyl-L-ornithine from L-glutamate
Step 1 of 4: amino-acid N-acetyltransferase (EC 2.3.1.1). Genes: argA (Hneap_1344, D0L0F5)
  L-glutamate + acetyl-CoA = N-acetyl-L-glutamate + CoA + H(+) [RHEA:24292]
Step 1 of 4: amino-acid N-acetyltransferase (EC 2.3.1.1); glutamate N-acetyltransferase (EC 2.3.1.35). Genes: argJ (Hneap_1997, D0KVI9)
  L-glutamate + acetyl-CoA = N-acetyl-L-glutamate + CoA + H(+) [RHEA:24292]
  N(2)-acetyl-L-ornithine + L-glutamate = N-acetyl-L-glutamate + L-ornithine [RHEA:15349]
Step 2 of 4: acetylglutamate kinase (EC 2.7.2.8). Genes: argB (Hneap_0179, D0KWP5)
  N-acetyl-L-glutamate + ATP = N-acetyl-L-glutamyl 5-phosphate + ADP [RHEA:14629]
Step 3 of 4: N-acetyl-gamma-glutamyl-phosphate reductase (EC 1.2.1.38). Genes: argC (Hneap_2143, D0KW57)
  N-acetyl-L-glutamate 5-semialdehyde + phosphate + NADP(+) = N-acetyl-L-glutamyl 5-phosphate + NADPH + H(+) [RHEA:21588]
Step 4 of 4: acetylornithine transaminase (EC 2.6.1.11). Genes: argD (Hneap_1346, D0L0F7)
  N(2)-acetyl-L-ornithine + 2-oxoglutarate = N-acetyl-L-glutamate 5-semialdehyde + L-glutamate [RHEA:18049]

Sub-pathway: carbamoyl phosphate from bicarbonate
Step 1 of 1: carbamoyl-phosphate synthase (glutamine-hydrolyzing) (EC 6.3.5.5). Genes: carA (Hneap_1563, D0L120)
  hydrogencarbonate + L-glutamine + 2 ATP + H2O = carbamoyl phosphate + L-glutamate + 2 ADP + phosphate + 2 H(+) [RHEA:18633]
  L-glutamine + H2O = L-glutamate + NH4(+) [RHEA:15889]
Step 1 of 1: carbamoyl-phosphate synthase (glutamine-hydrolyzing) (EC 6.3.5.5); carbamoyl-phosphate synthase (ammonia) (EC 6.3.4.16). Genes: carB (Hneap_1562, D0L119)
  hydrogencarbonate + L-glutamine + 2 ATP + H2O = carbamoyl phosphate + L-glutamate + 2 ADP + phosphate + 2 H(+) [RHEA:18633]
  hydrogencarbonate + NH4(+) + 2 ATP = carbamoyl phosphate + 2 ADP + phosphate + 2 H(+) [RHEA:18029]

Sub-pathway: L-arginine from L-ornithine and carbamoyl phosphate
Step 2 of 3: argininosuccinate synthase (EC 6.3.4.5). Genes: argG (Hneap_0680, D0KYK8)
  L-citrulline + L-aspartate + ATP = 2-(N(omega)-L-arginino)succinate + AMP + diphosphate + H(+) [RHEA:10932]
Step 3 of 3: argininosuccinate lyase (EC 4.3.2.1). Genes: argH (Hneap_2151, D0KW65)
  2-(N(omega)-L-arginino)succinate = fumarate + L-arginine [RHEA:24020]

Pathway: L-arginine biosynthesis (amino-acid biosynthesis) in Halothiobacillus neapolitanus c2.
